Organism: Quercus lobata
Source: MapMan bin assignment (PLAZA 5.0)

Genes assigned to this bin (2):
- LOC115969805 (probable sarcosine oxidase)
- LOC115970087 (probable sarcosine oxidase)

MapMan bin: External stimuli response > pathogen > defense mechanisms > systemic acquired resistance (SAR) > pipecolic acid metabolism > pipecolate oxidase (SOX)
Identifier: 26.9.3.1.5.4
Parent bin: External stimuli response > pathogen > defense mechanisms > systemic acquired resistance (SAR) > pipecolic acid metabolism
